Pathway: Inositol phosphate metabolism - Aquicella lusitana
KEGG pathway alg00562
Organism: Aquicella lusitana (Prokaryotes > Bacteria > other Gammaproteobacteria > Aquicella)
Genes are placed on KEGG's reference pathway by orthology. The organism may not use every step.
Class: Metabolism > Carbohydrate metabolism

Reactions:
1D-myo-Inositol 3-phosphate => myo-Inositol. 1D-myo-Inositol 3-phosphate + H2O <=> myo-Inositol + Orthophosphate (R01187, EC 3.1.3.25). Catalysed by myo-inositol-1(or 4)-monophosphatase: suhB_1 (AQULUS_15380), suhB_2 (AQULUS_16970).
Inositol 1-phosphate => myo-Inositol. Inositol 1-phosphate + H2O <=> myo-Inositol + Orthophosphate (R01185, EC 3.1.3.25). Catalysed by myo-inositol-1(or 4)-monophosphatase: suhB_1, suhB_2.
3-Oxopropanoate => Acetyl-CoA. 3-Oxopropanoate + CoA + NAD+ <=> Acetyl-CoA + CO2 + NADH + H+ (R00705, EC 1.2.1.18, 1.2.1.27). Catalysed by malonate-semialdehyde dehydrogenase (acetylating) / methylmalonate-semialdehyde dehydrogenase: bauC (AQULUS_21130).
3-Oxopropanoate => Acetyl-CoA. 3-Oxopropanoate + CoA + NADP+ <=> Acetyl-CoA + CO2 + NADPH + H+ (R00706, EC 1.2.1.18). Catalysed by malonate-semialdehyde dehydrogenase (acetylating) / methylmalonate-semialdehyde dehydrogenase: bauC.
Glycerone phosphate => D-Glyceraldehyde 3-phosphate. D-Glyceraldehyde 3-phosphate <=> Glycerone phosphate (R01015, EC 5.3.1.1). Catalysed by triosephosphate isomerase (TIM): tpiA (AQULUS_15720).
myo-Inositol 4-phosphate => myo-Inositol. myo-Inositol 4-phosphate + H2O <=> myo-Inositol + Orthophosphate (R01186, EC 3.1.3.25). Catalysed by myo-inositol-1(or 4)-monophosphatase: suhB_1, suhB_2.
